One subsystem of 2795733.3 (emmamglass/ProbioticsAndWomensHealth), a genome-scale metabolic model of Qaidamihabitans albus: 24 reactions and 103 genes.
The model file names no subsystems; reactions are grouped by the subsystem or pathway that their identifiers have in BiGG, VMH, KEGG or MetaCyc, so a group may be only a fragment of its pathway.
Identifiers like bcen:DM39_5643 are KEGG genes, often of other species, which seem to stand in for this genome's matching genes.

1. 3-Hydroxy-2-methylpropanoate:NAD+ oxidoreductase, EC 1.1.1.31, 1.1.1.35
   (2R)-3-hydroxy-2-methylpropanoate + NAD <-> (2S)-2-methyl-3-oxopropanoate + NADH + H+  (cytosol)
   Genes: bcen:DM39_5643 or slau:SLA_6496 or phau:PH4a_00795 or aab:A4R43_22850 or sbh:SBI_04448 or sro:Sros_6151 or rhj:HZY79_16025 or arth:C3B78_00530 or tmb:Thimo_0135 or now:GBF35_33965

2. Methylmalonate-Semialdehyde Dehydrogenase (Acylating), EC 1.2.1.27
   NAD + CoA + (2S)-2-methyl-3-oxopropanoate <-> NADH + CO2 + Propionyl-CoA  (cytosol)
   Genes: amyy:YIM_16870 or micb:MicB006_4095 or pmad:BAY61_09485

3. Acetyl-Coa C-Acyltransferase, EC 2.3.1.16, 2.3.1.9
   2-Methylacetoacetyl-CoA + CoA <-> Acetyl-CoA + Propionyl-CoA  (cytosol)
   Genes: bbh:BN112_2364 or aja:AJAP_33145 or amyy:YIM_31060 or nad:NCTC11293_03554 or nfa:NFA_35170 or amq:AMETH_1177

4. Propionyl-Coa Carboxylase, EC 6.4.1.3
   ATP + Propionyl-CoA + H2CO3 -> D-methylmalonyl-CoA + ADP + Phosphate + H+  (cytosol)
   Genes: pmad:BAY61_03770 or amyc:CU254_12900 or pmad:BAY61_03715 or amq:AMETH_5736 or amyc:CU254_12035

5. Methylmalonyl-Coa Epimerase, EC 5.1.99.1
   L-methylmalonyl-CoA <-> D-methylmalonyl-CoA  (cytosol)
   Genes: pacd:EGX94_00175 or pmad:BAY61_24420 or erf:FIU90_01750 or amt:Amet_4539 or taq:TO73_2050 or stro:STRMOE7_36495

6. Isovaleryl-Coa Dehydrogenase, EC 1.3.8.4, 1.3.99.10, 1.3.99.3
   FAD + Isovaleryl-CoA <-> FADH2 + Dimethylacryloyl-CoA  (cytosol)
   Genes: pmad:BAY61_24890 or boz:DBV39_08730 or rha:RHA1_ro10306 or pmad:BAY61_25795 or amyy:YIM_04045 or rca:Rcas_1889 or tbh:Tbon_09115 or hyn:F9K07_22795 or bxb:DR64_5069 or pmad:BAY61_10800 or nsn:EXE58_10815 or gor:KTR9_2786 or fre:Franean1_4497 or god:GKZ92_07905 or now:GBF35_39445 or cauf:CSW63_00685 or rpa:RPA1710 or rpe:RPE_3823 or rpa:RPA1709 or mfj:MFLOJ_23660 or pseh:XF36_03310 or amyy:YIM_18475 or mtc:MT1719 or rpt:Rpal_1908 or rpa:RPA1708 or aja:AJAP_24490

7. Enoyl-Coa Hydratase, 3-Hydroxyisovaleryl-Coa Forming, EC 4.2.1.17
   H2O + Dimethylacryloyl-CoA <-> 3-Hydroxyisovaleryl-CoA  (cytosol)
   Genes: amd:AMED_0542 or cphy:B5808_19115 or aja:AJAP_26220 or paut:Pdca_02640 or amyy:YIM_47065 or phau:PH4a_00795 or nov:TQ38_024300 or aab:A4R43_22850 or kal:KALB_3200 or llu:AKJ09_09655 or aori:SD37_13545 or mcht:MCHIJ_42380 or aoi:AORI_2535 or dex:HWD60_13890 or gor:KTR9_3997 or aab:A4R43_11285 or amq:AMETH_2618

8. Beta-Methylcrotonyl-Coa Carboxylase, EC 6.4.1.4
   ATP + H2CO3 + Dimethylacryloyl-CoA -> 3-Methylglutaconyl-CoA + ADP + Phosphate + H+  (cytosol)
   Genes: amd:AMED_7922 or pbf:CFX0092_A2467

9. Methylglutaconyl-Coa Hydratase, EC 4.2.1.18
   HMG-CoA <-> H2O + 3-Methylglutaconyl-CoA  (cytosol)
   Genes: aori:SD37_30980

10. (S)-3-Hydroxyisobutyryl-CoA hydro-lyase, EC 4.2.1.17
   Methacrylyl-CoA + H2O <-> (S)-3-Hydroxyisobutyryl-CoA  (cytosol)
   Genes: amd:AMED_0542 or cphy:B5808_19115 or aja:AJAP_26220 or paut:Pdca_02640 or amyy:YIM_47065 or phau:PH4a_00795 or nov:TQ38_024300 or aab:A4R43_22850 or kal:KALB_3200 or llu:AKJ09_09655 or aori:SD37_13545 or mcht:MCHIJ_42380 or aoi:AORI_2535 or dex:HWD60_13890 or gor:KTR9_3997 or aab:A4R43_11285 or amq:AMETH_2618

11. Unsaturated Acyl-Coa Hydratase, EC 4.2.1.17
   2-methyl-3-hydroxy-butyryl-CoA <-> Tiglyl-CoA + H2O  (cytosol)
   Genes: amd:AMED_0542 or cphy:B5808_19115 or aja:AJAP_26220 or paut:Pdca_02640 or amyy:YIM_47065 or phau:PH4a_00795 or nov:TQ38_024300 or aab:A4R43_22850 or kal:KALB_3200 or llu:AKJ09_09655 or aori:SD37_13545 or mcht:MCHIJ_42380 or aoi:AORI_2535 or dex:HWD60_13890 or gor:KTR9_3997 or aab:A4R43_11285 or amq:AMETH_2618

12. Valine Transaminase, EC 2.6.1.42, 2.6.1.6
   2-Oxoglutarate + L-Valine <-> L-Glutamate + 3-Methyl-2-oxobutanoate  (cytosol)
   Genes: svi:Svir_10560

13. Isoleucine Transaminase, EC 2.6.1.42
   L-Isoleucine + 2-Oxoglutarate <-> L-Glutamate + 3MOP  (cytosol)
   Genes: svi:Svir_10560

14. BRANCHED-CHAINAMINOTRANSFERLEU-RXN, EC 2.6.1.42, 2.6.1.6, 2.6.1.67
   L-Leucine + 2-Oxoglutarate <-> 4MOP + L-Glutamate  (cytosol)
   Genes: svi:Svir_10560

15. L-3-Amino-isobutanoate:2-oxoglutarate aminotransferase, EC 2.6.1.22
   2-Oxoglutarate + L-3-Amino-isobutyrate <-> L-Glutamate + 3-Oxo-2-methylpropanoate  (cytosol)
   Genes: pmad:BAY61_04585

16. (S)-Methylmalonate semialdehyde:NAD+ oxidoreductase, EC 1.2.1.3
   3-Oxo-2-methylpropanoate + H2O + NAD <-> Methylmalonate + NADH + 2 H+  (cytosol)
   Genes: lne:FZC33_13405 or sco:SCO5679 or mmar:MODMU_2923 or bme:BMEII0141 or mes:Meso_0804 or aab:A4R43_34840 or asd:AS9A_0993 or tfu:Tfu_0744 or nml:Namu_1348 or kal:KALB_3418 or mdu:MDUV_35040 or amyy:YIM_06090 or sld:T261_1630 or psul:AU252_01555 or pecq:AD017_11970

17. 3-methyl-2-oxobutanoate dehydrogenase, 4-Methyl-2-oxopentanoate transforming, EC 1.2.4.4
   TPP + H+ + 4MOP <-> 3-Methyl-1-hydroxybutyl-TPP + CO2  (cytosol)
   Genes: sta:STHERM_c19760 or rrd:RradSPS_2475 or psub:Pelsub_P0923 or stq:Spith_2022

18. L-leucine:NAD+ oxidoreductase(deaminating), EC 1.4.1.9
   L-Leucine + H2O + NAD <-> 4MOP + NADH + NH3 + H+  (cytosol)
   Genes: ase:ACPL_4325

19. 3-methyl-2-oxobutanoate dehydrogenase, 3-Methyl-2-oxopentanoate transforming, EC 1.2.4.4
   TPP + H+ + 3MOP <-> 2-Methyl-1-hydroxybutyl-TPP + CO2  (cytosol)
   Genes: sta:STHERM_c19760 or rrd:RradSPS_2475 or psub:Pelsub_P0923 or stq:Spith_2022

20. 3-methyl-2-oxobutanoate dehydrogenase, EC 1.2.4.4
   TPP + H+ + 3-Methyl-2-oxobutanoate <-> CO2 + 2-Methyl-1-hydroxypropyl-TPP  (cytosol)
   Genes: sta:STHERM_c19760 or rrd:RradSPS_2475 or psub:Pelsub_P0923 or stq:Spith_2022

21. 3-methyl-2-oxobutanoate dehydrogenase, 2-Methyl-1-hydroxypropyl-ThPP transforming, EC 1.2.4.4
   2-Methyl-1-hydroxypropyl-TPP + Lipoamide <-> TPP + S-(2-Methylpropionyl)-dihydrolipoamide  (cytosol)
   Genes: sta:STHERM_c19760 or rrd:RradSPS_2475 or psub:Pelsub_P0923 or stq:Spith_2022

22. L-Valine:NAD+ oxidoreductase(deaminating), EC 1.4.1.-, 1.4.1.23, 1.4.1.9
   H2O + NAD + L-Valine <-> NADH + NH3 + H+ + 3-Methyl-2-oxobutanoate  (cytosol)
   Genes: sacc:EYD13_15480 or ase:ACPL_4325

23. (2S,3S)-3-hydroxy-2-methylbutanoyl-CoA:NAD+ oxidoreductase, EC 1.1.1.178, 1.1.1.35
   NAD + 2-methyl-3-hydroxy-butyryl-CoA <-> NADH + H+ + 2-Methylacetoacetyl-CoA  (cytosol)
   Genes: phau:PH4a_00795 or aab:A4R43_22850 or apac:S7S_05705 or sure:SporoP32a_04750

24. (R)-Methylmalonyl-Coa Coa-Carbonylmutase, EC 5.4.99.2
   L-methylmalonyl-CoA <-> Succinyl-CoA  (cytosol)
   Genes: amq:AMETH_0852 or amq:AMETH_0851 or pfla:Pflav_041560 or aja:AJAP_35700

Subsystem: Valine, leucine and isoleucine degradation